Disease: X-linked intellectual developmental disorder 108
Species: Mus musculus
Database: Rat Genome Database disease ontology annotations
Description: A syndromic X-linked intellectual disability characterized by global developmental delay, delayed walking, and poor speech acquisition that has material basis in hemizygous mutation in the SLC9A7 gene on chromosome Xp11.3.
Identifier: DOID:0111844
Synonyms: MRX108; XLID108; X-linked mental retardation 108
Parent terms: is a syndromic X-linked intellectual disability; is a X-linked recessive disease
Evidence codes: ISO sequence orthology

Genes annotated directly (2):
- Iqsec2 (IQ motif and Sec7 domain 2): ISO from ClinVar PMID:25741868
- Slc9a7 (solute carrier family 9 (sodium/hydrogen exchanger), member 7): ISO from OMIM; ISO from ClinVar PMID:25741868
